Organism: Prunus mume
Source: PlantRegMap
Method: promoter scan with the factor's binding motif, no further support

Genes with the motif in their promoter (370):
LOC103318707, LOC103318741, LOC103318828, LOC103318836, LOC103318958, LOC103319194, LOC103319324, LOC103319325, LOC103319336, LOC103319365, LOC103319406, LOC103319448, LOC103319499, LOC103319540, LOC103319615, LOC103319690, LOC103319808, LOC103319841, LOC103319848, LOC103319862, LOC103319872, LOC103319895, LOC103319958, LOC103319978, LOC103320071,
LOC103320126, LOC103320127, LOC103320319, LOC103320506, LOC103320527, LOC103320604, LOC103320640, LOC103320658, LOC103320880, LOC103321037, LOC103321046, LOC103321088, LOC103321162, LOC103321298, LOC103321299, LOC103321443, LOC103321554, LOC103321613, LOC103321677, LOC103321763, LOC103321979, LOC103322073, LOC103322076, LOC103322124, LOC103322160,
LOC103322175, LOC103322253, LOC103322284, LOC103322575, LOC103322608, LOC103322685, LOC103322722, LOC103322804, LOC103322831, LOC103322872, LOC103323052, LOC103323185, LOC103323236, LOC103323289, LOC103323381, LOC103323466, LOC103323552, LOC103323582, LOC103323619, LOC103323654, LOC103323724, LOC103323735, LOC103323794, LOC103323818, LOC103323896,
LOC103324051, LOC103324115, LOC103324155, LOC103324163, LOC103324240, LOC103324259, LOC103324292, LOC103324372, LOC103324670, LOC103324803, LOC103324930, LOC103324940, LOC103325046, LOC103325081, LOC103325218, LOC103325323, LOC103325441, LOC103325487, LOC103325653, LOC103325697, LOC103325739, LOC103325774, LOC103325822, LOC103325838, LOC103325839,
LOC103325872, LOC103325930, LOC103325992, LOC103326069, LOC103326141, LOC103326241, LOC103326376, LOC103326386, LOC103326619, LOC103326722, LOC103326936, LOC103326961, LOC103327246, LOC103327247, LOC103327319, LOC103327463, LOC103327547, LOC103327594, LOC103327598, LOC103327816, LOC103327962, LOC103327964, LOC103328056, LOC103328227, LOC103328233,
LOC103328392, LOC103328416, LOC103328490, LOC103328560, LOC103328802, LOC103328850, LOC103328874, LOC103329054, LOC103329091, LOC103329106, LOC103329113, LOC103329187, LOC103329269, LOC103329306, LOC103329421, LOC103329423, LOC103329468, LOC103329488, LOC103329598, LOC103329609, LOC103329696, LOC103329711, LOC103329790, LOC103329800, LOC103329922,
LOC103330024, LOC103330070, LOC103330258, LOC103330398, LOC103330402, LOC103330506, LOC103330981, LOC103331077, LOC103331182, LOC103331277, LOC103331454, LOC103331678, LOC103331717, LOC103331752, LOC103331769, LOC103331849, LOC103331904, LOC103331911, LOC103331952, LOC103332066, LOC103332067, LOC103332314, LOC103332330, LOC103332410, LOC103332655,
LOC103332711, LOC103332717, LOC103332731, LOC103332769, LOC103332862, LOC103332871, LOC103332954, LOC103332961, LOC103332980, LOC103333216, LOC103333344, LOC103333363, LOC103333367, LOC103333406, LOC103333685, LOC103333776, LOC103333790, LOC103333888, LOC103333930, LOC103333943, LOC103334050, LOC103334052, LOC103334076, LOC103334166, LOC103334173,
LOC103334498, LOC103334500, LOC103334501, LOC103334567, LOC103334630, LOC103334631, LOC103334686, LOC103334695, LOC103334796, LOC103334803, LOC103334828, LOC103334999, LOC103335049, LOC103335184, LOC103335201, LOC103335212, LOC103335284, LOC103335363, LOC103335434, LOC103335439, LOC103335519, LOC103335676, LOC103335718, LOC103335769, LOC103336010,
LOC103336212, LOC103336266, LOC103336269, LOC103336280, LOC103336364, LOC103336461, LOC103336523, LOC103336606, LOC103336764, LOC103336811, LOC103336820, LOC103337021, LOC103337031, LOC103337405, LOC103337408, LOC103337524, LOC103337603, LOC103337637, LOC103337703, LOC103337761, LOC103337849, LOC103337912, LOC103337935, LOC103337971, LOC103338150,
LOC103338156, LOC103338222, LOC103338240, LOC103338408, LOC103338507, LOC103338540, LOC103338542, LOC103338543, LOC103338554, LOC103338603, LOC103338605, LOC103338636, LOC103338698, LOC103338736, LOC103338737, LOC103338891, LOC103338925, LOC103338948, LOC103339124, LOC103339227, LOC103339261, LOC103339295, LOC103339354, LOC103339493, LOC103339527,
LOC103339533, LOC103339563, LOC103339586, LOC103339716, LOC103339808, LOC103339820, LOC103339844, LOC103339881, LOC103339884, LOC103339901, LOC103340076, LOC103340254, LOC103340256, LOC103340265, LOC103340363, LOC103340376, LOC103340390, LOC103340417, LOC103340532, LOC103340540, LOC103340664, LOC103340699, LOC103340732, LOC103340738, LOC103340743,
LOC103340775, LOC103340832, LOC103340878, LOC103341103, LOC103341263, LOC103341295, LOC103341307, LOC103341331, LOC103341515, LOC103341572, LOC103341741, LOC103341816, LOC103341882, LOC103341886, LOC103342113, LOC103342230, LOC103342268, LOC103342325, LOC103342368, LOC103342417, LOC103342431, LOC103342514, LOC103342527, LOC103342577, LOC103342616,
LOC103342767, LOC103342781, LOC103342804, LOC103342977, LOC103343082, LOC103343092, LOC103343181, LOC103343304, LOC103343496, LOC103343592, LOC103343678, LOC103343789, LOC103343823, LOC103343844, LOC103344073, LOC103344418, LOC103344576, LOC103344700, LOC103344704, LOC107880080, LOC107880109, LOC107880138, LOC107880156, LOC107880234, LOC107880333,
LOC107880635, LOC107880952, LOC107880981, LOC107881249, LOC107881317, LOC107881565, LOC107881705, LOC107881803, LOC107881806, LOC107881868, LOC107881902, LOC107881937, LOC107882097, TRNAA-UGC, TRNAL-CAA, TRNAM-CAU, TRNAP-AGG, TRNAP-UGG, TRNAR-CCU, TRNAW-CCA

Regulon: LOC103338286 targets
